L-threonine biosynthesis in Komagataella pastoris

Class: Amino-acid biosynthesis. Proteins placed by automatic annotation (unreviewed entries).

Sub-pathway: L-threonine from L-aspartate
Step 2 of 5: aspartate-semialdehyde dehydrogenase (EC 1.2.1.11). Genes: HOM2 (ATY40_BA7500503, A0A1B2J6R1)
  L-aspartate 4-semialdehyde + phosphate + NADP(+) = 4-phospho-L-aspartate + NADPH + H(+) [RHEA:24284]
Step 3 of 5: homoserine dehydrogenase (EC 1.1.1.3). Genes: HOM6 (ATY40_BA7501024, A0A1B2J6D7)
  L-homoserine + NADP(+) = L-aspartate 4-semialdehyde + NADPH + H(+) [RHEA:15761]
Step 4 of 5: homoserine kinase (EC 2.7.1.39). Genes: THR1 (ATY40_BA7503610, A0A1B2JGK1)
  L-homoserine + ATP = O-phospho-L-homoserine + ADP + H(+) [RHEA:13985]

Not placed at a step:
Other members. Genes: THR4 (ATY40_BA7504992, A0A1B2JIH9)
